Pathway: Butanoate metabolism - Thauera aromatica
KEGG pathway tak00650
Organism: Thauera aromatica (Prokaryotes > Bacteria > Betaproteobacteria > Thauera)
The steps and any description are KEGG's general ones. This genome's genes are matched to them by orthology.
Only part of this genome's gene assignments is listed here.
Class: Metabolism > Carbohydrate metabolism

Reactions
- Acetyl-CoA <=> Acetoacetyl-CoA. 2 Acetyl-CoA <=> CoA + Acetoacetyl-CoA (R00238, EC 2.3.1.9). Catalysed by acetyl-CoA C-acetyltransferase: Tharo_1121, Tharo_1703, Tharo_2947.
- Acetoacetate => Acetoacetyl-CoA. ATP + Acetoacetate + CoA <=> AMP + Diphosphate + Acetoacetyl-CoA (R01357, EC 6.2.1.16). Catalysed by acetoacetyl-CoA synthetase: Tharo_0201, Tharo_2916, Tharo_2997.
- Succinate <=> Fumarate. Quinone + Succinate <=> Hydroquinone + Fumarate (R02164, EC 1.3.5.1). Catalysed by succinate dehydrogenase iron-sulfur subunit: Tharo_1482.
- Pyruvate => (S)-2-Acetolactate. (S)-2-Acetolactate + CO2 <=> 2 Pyruvate (R00226, EC 2.2.1.6). Catalysed by acetolactate synthase I/III small subunit: Tharo_2505.
- Pyruvate => Acetyl-CoA. 2 Reduced ferredoxin + Acetyl-CoA + CO2 + 2 H+ <=> 2 Oxidized ferredoxin + Pyruvate + CoA (R01196, EC 1.2.7.11). Catalysed by 2-oxoglutarate/2-oxoacid ferredoxin oxidoreductase subunit alpha: Tharo_1301; 2-oxoglutarate/2-oxoacid ferredoxin oxidoreductase subunit beta: Tharo_1300.
- Crotonoyl-CoA <=> (S)-3-Hydroxybutanoyl-CoA. (S)-3-Hydroxybutanoyl-CoA <=> Crotonoyl-CoA + H2O (R03026, EC 4.2.1.17). Catalysed by enoyl-CoA hydratase: Tharo_0611, Tharo_1871.
- (S)-3-Hydroxybutanoyl-CoA <=> Acetoacetyl-CoA. (S)-3-Hydroxybutanoyl-CoA + NAD+ <=> Acetoacetyl-CoA + NADH + H+ (R01975, EC 1.1.1.35). Catalysed by 3-hydroxyacyl-CoA dehydrogenase: Tharo_0796.
- (S)-3-Hydroxybutanoyl-CoA <=> Acetoacetyl-CoA. (S)-3-Hydroxybutanoyl-CoA + NADP+ <=> Acetoacetyl-CoA + NADPH + H+ (R01976, EC 1.1.1.157). Catalysed by 3-hydroxybutyryl-CoA dehydrogenase: Tharo_0168, Tharo_1146, Tharo_1169.
- (R)-3-Hydroxybutanoyl-CoA <=> Acetoacetyl-CoA. (R)-3-Hydroxybutanoyl-CoA + NADP+ <=> Acetoacetyl-CoA + NADPH + H+ (R01977, EC 1.1.1.36). Catalysed by acetoacetyl-CoA reductase: Tharo_0674, Tharo_1156, Tharo_1157.
- (R)-3-Hydroxybutanoyl-CoA <=> Crotonoyl-CoA. (R)-3-Hydroxybutanoyl-CoA <=> Crotonoyl-CoA + H2O (R03027, EC 4.2.1.55). Catalysed by 3-hydroxybutyryl-CoA dehydratase: Tharo_0843.
